Organism: Hyphomicrobium album. Proteins placed by automatic annotation (unreviewed entries).

Sub-pathway: UDP-N-acetyl-alpha-D-glucosamine from N-acetyl-alpha-D-glucosamine 1-phosphate
Step 1 of 1: UDP-N-acetylglucosamine diphosphorylase (EC 2.7.7.23); glucosamine-1-phosphate N-acetyltransferase (EC 2.3.1.157). Genes: glmU (GIW81_02685, A0A6I3KFD4)
  N-acetyl-alpha-D-glucosamine 1-phosphate + UTP + H(+) = UDP-N-acetyl-alpha-D-glucosamine + diphosphate [RHEA:13509]
  alpha-D-glucosamine 1-phosphate + acetyl-CoA = N-acetyl-alpha-D-glucosamine 1-phosphate + CoA + H(+) [RHEA:13725]

Pathway: UDP-N-acetyl-alpha-D-glucosamine biosynthesis (nucleotide-sugar biosynthesis) in Hyphomicrobium album.
